Purine salvage in Christiangramia forsetii KT0803

Genome GCF_000060345.1 (Bacteroidota); 4 of 5 orthologous groups present.

- DeoD, Purine-nucleoside phosphorylase (COG0813; EC 2.4.2.1): GFO_RS06610 (WP_011709303.1, 232 aa)
- XapA, Purine nucleoside phosphorylase (COG0005; EC 2.4.2.1): GFO_RS17035 (WP_011711449.1, 270 aa)
- Apt, Adenine/guanine phosphoribosyltransferases (COG0503; EC 2.4.2.7): GFO_RS02195 (WP_011708385.1, 171 aa)
- HptA, Hypoxanthine-guanine phosphoribosyltransferase (COG0634; EC 2.4.2.8): GFO_RS17600 (WP_148264627.1, 370 aa)
Not found in this genome: Hpt1 (COG2236)
